G1/S transition

Organism: Sorghum bicolor
Source: Plant Reactome R-SBI-9640887

Inferred computationally, by protein orthology, from the curated rice pathway; names of forms and residue numbers follow that pathway's proteins.

Parent pathway: Mitosis
Contains the pathways:
- Assembly of pre-replication complex (followed by: Activation of pre-replication complex)
- Activation of pre-replication complex

Steps in order:

(1) Activation of E2F:DP complex
Inputs: DP:E2F:RBR
Outputs: DP:E2F + Phospho-RBR
Location: nucleoplasm
Catalysed by: Phospho-CDKA:CycD, cyclin-dependent protein serine/threonine kinase activity (EC 2.7.11.22)
Where:
  DP:E2F:RBR = complex of DP, E2F, RBR
  DP = any of LOC8061864, Homologues of DP transcription factor
  Homologues of DP transcription factor = any of LOC8067300, LOC8059323, LOC8079108
  E2F = any of LOC8061020, LOC8079845, LOC8080262
  RBR = any of LOC8060923, Homologues of RBR2
  Homologues of RBR2 = any of LOC8068661, SORBI_3005G138300
  DP:E2F = complex of DP, E2F
  Phospho-RBR = any of phospho-SORBI_3007G187700 (LOC8060923), Homologues of Phospho-RBR2
  phospho-SORBI_3007G187700 (LOC8060923): with phosphorylated residue
  Homologues of Phospho-RBR2 = any of phospho-SORBI_3009G010600 (LOC8068661), phospho-SORBI_3005G138300
  phospho-SORBI_3009G010600 (LOC8068661): with phosphorylated residue
  phospho-SORBI_3005G138300: with phosphorylated residue
  Phospho-CDKA:CycD = complex of CycD, phospho-SORBI_3004G021000 (LOC8068271)
  CycD = any of LOC8056207, LOC8063883, LOC8063725, LOC8056911
  phospho-SORBI_3004G021000 (LOC8068271): with phosphorylated residue

Participating genes (sub-pathways included) (47): LOC110430882, LOC8056064, LOC8056207, LOC8056246, LOC8056390, LOC8056889, LOC8056911, LOC8057094, LOC8058933, LOC8059323, LOC8060923, LOC8061020, LOC8061510, LOC8061864, LOC8062384, LOC8063067, LOC8063323, LOC8063513, LOC8063725, LOC8063883, LOC8066367, LOC8066643, LOC8067113, LOC8067300, LOC8068271, LOC8068661, LOC8069255, LOC8070825, LOC8071312, LOC8071447, LOC8071472, LOC8074306, LOC8075459, LOC8076996, LOC8079108, LOC8079590, LOC8079845, LOC8080262, LOC8081086, LOC8082001, LOC8083517, LOC8085804, LOC8085915, LOC8155437, SORBI_3005G138300, SORBI_3006G087500, SORBI_3010G067900